Amino acid metabolism > degradation > gamma-aminobutyrate (GABA) > gamma-aminobutyric acid pyruvate transaminase
Olea europaea, MapMan bin assignment (PLAZA 5.0)

Identifier: 4.2.2.1
Parent bin: Amino acid metabolism > degradation > gamma-aminobutyrate (GABA)

Genes assigned to this bin (2):
- Oeu003100.1
- Oeu021138.3
